Organism: Amborella trichopoda
Source: MapMan bin assignment (PLAZA 5.0)

Genes assigned to this bin (10):
ATR0193G005, ATR0193G015, ATR0193G016, ATR0193G044, ATR0495G020, ATR0721G073, ATR0776G003, ATR0893G002, ATR1062G001, ATR1157G001

MapMan bin: Photosynthesis > carbon dioxide-bicarbonate interconversion > alpha-type carbonic anhydrase
Identifier: 1.5.1
Parent bin: Photosynthesis > carbon dioxide-bicarbonate interconversion
